MapMan bin: DNA damage response > DNA repair polymerase activities > DNA polymerase eta (POLH)
Species: Sorghum bicolor
Database: MapMan bin assignment (PLAZA 5.0)
Identifier: 14.2.1
Parent bin: DNA damage response > DNA repair polymerase activities

Genes assigned to this bin (1):
- LOC8075604 (DNA polymerase eta)
